AMP biosynthesis via de novo pathway in Candidatus Odyssella acanthamoebae

Class: Purine metabolism. Proteins placed by automatic annotation (unreviewed entries).

Sub-pathway: AMP from IMP
Step 1 of 2: adenylosuccinate synthase (EC 6.3.4.4). Genes: purA (ID47_06640, A0A077AVS8)
  IMP + L-aspartate + GTP = N(6)-(1,2-dicarboxyethyl)-AMP + GDP + phosphate + 2 H(+) [RHEA:15753]
